A KEGG organism pathway
Organism: Nodularia sphaerocarpa (Prokaryotes > Bacteria > Cyanobacteriota > Nodularia)
Projected from a reference pathway through KEGG orthologs, so not all of it need apply to this organism.

[Reactions]
UDP-N-acetyl-alpha-D-glucosamine => UDP-3-O-(3-hydroxytetradecanoyl)-N-acetylglucosamine. (3R)-3-Hydroxytetradecanoyl-[acyl-carrier protein] + UDP-N-acetyl-alpha-D-glucosamine <=> Acyl-carrier protein + UDP-3-O-(3-hydroxytetradecanoyl)-N-acetylglucosamine (R04567, EC 2.3.1.129). Catalysed by UDP-N-acetylglucosamine acyltransferase: lpxA (BDGGKGIB_02606).
UDP-3-O-(3-hydroxytetradecanoyl)-N-acetylglucosamine => UDP-3-O-(3-hydroxytetradecanoyl)-D-glucosamine. UDP-3-O-(3-hydroxytetradecanoyl)-N-acetylglucosamine + H2O <=> UDP-3-O-(3-hydroxytetradecanoyl)-D-glucosamine + Acetate (R04587, EC 3.5.1.108). Catalysed by UDP-3-O-[3-hydroxymyristoyl] N-acetylglucosamine deacetylase: lpxC (BDGGKGIB_02604).
UDP-3-O-(3-hydroxytetradecanoyl)-D-glucosamine => UDP-2,3-bis(3-hydroxytetradecanoyl)glucosamine. UDP-3-O-(3-hydroxytetradecanoyl)-D-glucosamine + (3R)-3-Hydroxytetradecanoyl-[acyl-carrier protein] <=> UDP-2,3-bis(3-hydroxytetradecanoyl)glucosamine + Acyl-carrier protein (R04550, EC 2.3.1.191). Catalysed by UDP-3-O-[3-hydroxymyristoyl] glucosamine N-acyltransferase: lpxD (BDGGKGIB_00090).
UDP-2,3-bis(3-hydroxytetradecanoyl)glucosamine + Lipid X => Lipid A disaccharide. UDP-2,3-bis(3-hydroxytetradecanoyl)glucosamine + Lipid X <=> UDP + Lipid A disaccharide (R04606, EC 2.4.1.182). Catalysed by lipid-A-disaccharide synthase: lpxB_1 (BDGGKGIB_02607).

This pathway is Lipopolysaccharide biosynthesis - Nodularia sphaerocarpa.
KEGG pathway nsph00540
Class: Metabolism > Glycan biosynthesis and metabolism
